Organism: Infirmifilum uzonense. Proteins placed by automatic annotation (unreviewed entries).

Other members. Genes: MA03_05880 (A0A0F7FIX1)

Pathway: protein glycosylation (protein modification) in Infirmifilum uzonense.
